# O-Antigen nucleotide sugar biosynthesis - Vibrio gigantis
KEGG pathway vgi00541
Organism: Vibrio gigantis (Prokaryotes > Bacteria > other Gammaproteobacteria > Vibrio)
Genes are placed on KEGG's reference pathway by orthology. The organism may not use every step.
Class: Metabolism > Glycan biosynthesis and metabolism

The O-antigen is a repetitive glycan polymer with a repeat unit of two to six sugar residues, and comprises the outermost and immunogenic domain of the lipopolysaccharide (map00540). Most of the sugar residues are derived from nucleotide sugars and the genes for their biosynthesis seem to be well conserved among Gram-negative bacterial species. They include UDP-sugars synthesized from Glc-1P via UDP-Glc or from GlcNAc-1P via UDP-GlcNAc, GDP-sugars synthesized from Fru-6P via GDP-Man, and dTDP-sugars and CDP-sugars synthesized from Glc-1P via dTDP-Glc and CDP-Glc, respectively. CMP-sugars are also synthesized from UDP-GlcNAc. The O-antigen nucleotide sugar biosynthesis genes often form gene clusters with glycosyltransferase genes and other processing genes such as for translocation and polymerization.

GDP-L-Col biosynthesis, GDP-Man => GDP-L-Col (module M01017, complete in this genome)
(1) GDP-mannose => GDP-4-dehydro-6-deoxy-D-mannose. GDP-mannose <=> GDP-4-dehydro-6-deoxy-D-mannose + H2O (R00888, EC 4.2.1.47). Catalysed by GDPmannose 4,6-dehydratase: gmd (MID13_00935).
(2) GDP-4-dehydro-6-deoxy-D-mannose => GDP-4-dehydro-3,6-dideoxy-alpha-D-mannose. GDP-4-dehydro-6-deoxy-D-mannose + L-Glutamate <=> GDP-4-dehydro-3,6-dideoxy-alpha-D-mannose + 2-Oxoglutarate + Ammonia (R11409, EC 4.2.1.168). Catalysed by GDP-4-dehydro-6-deoxy-alpha-D-mannose 3-dehydratase: MID13_00925.
(3) GDP-4-dehydro-3,6-dideoxy-alpha-D-mannose => GDP-beta-L-colitose. GDP-beta-L-colitose + NAD+ <=> GDP-4-dehydro-3,6-dideoxy-alpha-D-mannose + NADH + H+ (R10420, EC 1.1.1.356). Catalysed by GDP-L-colitose synthase: MID13_00930. Alternatively: GDP-beta-L-colitose + NADP+ <=> GDP-4-dehydro-3,6-dideoxy-alpha-D-mannose + NADPH + H+ (R10421, EC 1.1.1.356). Catalysed by GDP-L-colitose synthase: MID13_00930.

dTDP-L-Rha biosynthesis, Glc-1P => dTDP-L-Rha (module M00793, partly present)
(1) D-Glucose 1-phosphate => dTDP-glucose. dTTP + D-Glucose 1-phosphate <=> Diphosphate + dTDP-glucose (R02328, EC 2.7.7.24). Catalysed by glucose-1-phosphate thymidylyltransferase: rfbA (MID13_00875).
(2) dTDP-glucose => dTDP-4-oxo-6-deoxy-D-glucose. dTDP-glucose <=> dTDP-4-oxo-6-deoxy-D-glucose + H2O (R06513, EC 4.2.1.46). Catalysed by dTDP-glucose 4,6-dehydratase: rfbB (MID13_00870).
(3) dTDP-4-oxo-6-deoxy-D-glucose => dTDP-4-dehydro-beta-L-rhamnose. Reaction R06514. No gene is listed for this step.
(4) dTDP-4-dehydro-beta-L-rhamnose => dTDP-L-rhamnose. Reaction R02777. No gene is listed for this step.

Further reactions
* UDP-glucose => UDP-glucuronate. UDP-glucose + H2O + 2 NAD+ <=> UDP-glucuronate + 2 NADH + 2 H+ (R00286, EC 1.1.1.22). Catalysed by UDPglucose 6-dehydrogenase: MID13_00975, MID13_01100.
* D-Mannose 1-phosphate <=> GDP-mannose. GTP + D-Mannose 1-phosphate <=> Diphosphate + GDP-mannose (R00885, EC 2.7.7.13). Catalysed by mannose-1-phosphate guanylyltransferase: MID13_21220, MID13_00915.
* D-Glucose 1-phosphate <=> UDP-glucose. UTP + D-Glucose 1-phosphate <=> Diphosphate + UDP-glucose (R00289, EC 2.7.7.9). Catalysed by UTP--glucose-1-phosphate uridylyltransferase: galU (MID13_01115), galU (MID13_01695).
* N-Acetyl-alpha-D-glucosamine 1-phosphate => UDP-N-acetyl-alpha-D-glucosamine. UTP + N-Acetyl-alpha-D-glucosamine 1-phosphate <=> Diphosphate + UDP-N-acetyl-alpha-D-glucosamine (R00416, EC 2.7.7.23). Catalysed by bifunctional UDP-N-acetylglucosamine pyrophosphorylase / glucosamine-1-phosphate N-acetyltransferase: glmU (MID13_15530).

Other genes on the map
* galE (MID13_12215): UDP-glucose 4-epimerase GalE [K01784; EC 5.1.3.2]
* galE (MID13_19460): UDP-glucose 4-epimerase GalE [K01784; EC 5.1.3.2]
* manA (MID13_22455): mannose-6-phosphate isomerase, class I [K01809; EC 5.3.1.8]
* manA (MID13_23115): mannose-6-phosphate isomerase, class I [K01809; EC 5.3.1.8]
* MID13_21225: phosphomannomutase CpsG [K01840; EC 5.4.2.8]
* MID13_21305: phospho-sugar mutase [K01840; EC 5.4.2.8]
* MID13_00910: phosphomannomutase [K01840; EC 5.4.2.8]

Compounds on the reference map, across all species
UDP-glucose; UDP-N-acetyl-alpha-D-glucosamine; UDP-alpha-D-galactose; D-Fructose 6-phosphate; GDP-mannose; D-Glucose 1-phosphate; CMP-N-acetylneuraminate; UDP-glucuronate; UDP-N-acetyl-D-galactosamine; N-Acetylneuraminate; D-Mannose 6-phosphate; GDP-L-fucose; CDP-glucose; UDP-D-galacturonate; D-Mannose 1-phosphate; N-Acetyl-D-mannosamine; dTDP-4-dehydro-beta-L-rhamnose; dTDP-glucose; UDP-N-acetyl-D-mannosamine; CDP-4-dehydro-6-deoxy-D-glucose; GDP-4-dehydro-6-deoxy-D-mannose; CDP-abequose; UDP-L-iduronate; GDP-6-deoxy-D-talose; GDP-6-deoxy-D-mannose; dTDP-6-deoxy-beta-L-talose; dTDP-L-rhamnose; CDP-3,6-dideoxy-D-glucose; CDP-3,6-dideoxy-D-mannose; UDP-alpha-D-galactofuranose; dTDP-4-amino-4,6-dideoxy-D-glucose; CDP-4-dehydro-3,6-dideoxy-D-glucose; dTDP-4-amino-4,6-dideoxy-D-galactose; N-Acetyl-alpha-D-glucosamine 1-phosphate; UDP-N-acetyl-2-amino-2-deoxy-D-glucuronate; UDP-2-acetamido-4-dehydro-2,6-dideoxyglucose; UDP-2-acetamido-4-amino-2,4,6-trideoxy-alpha-D-glucose; dTDP-4-acetamido-4,6-dideoxy-D-glucose; UDP-N-acetyl-D-mannosaminouronate; dTDP-D-fucose; dTDP-4-oxo-6-deoxy-D-glucose; dTDP-3-oxo-6-deoxy-D-glucose; dTDP-3-amino-3,6-dideoxy-D-glucose; UDP-N-acetyl-D-galactosaminuronic acid; CDP-4-dehydro-3,6-dideoxy-D-glucose epimer; CDP-ascarylose; UDP-2,3-diacetamido-2,3-dideoxy-alpha-D-glucuronate; UDP-2,3-diacetamido-2,3-dideoxy-alpha-D-mannuronate; UDP-2-acetamido-2,6-dideoxy-beta-L-arabino-hexos-4-ulose; dTDP-3-amino-3,6-dideoxy-alpha-D-galactopyranose; dTDP-3-dehydro-6-deoxy-alpha-D-galactopyranose; UDP-4-amino-4,6-dideoxy-N-acetyl-beta-L-altrosamine; UDP-2,4-bis(acetamido)-2,4,6-trideoxy-beta-L-altropyranose; 2,4-Bis(acetamido)-2,4,6-trideoxy-beta-L-altropyranose; Pseudaminic acid; CMP-pseudaminic acid; dTDP-3-acetamido-3,6-dideoxy-alpha-D-galactopyranose; UDP-2-acetamido-3-amino-2,3-dideoxy-alpha-D-glucuronate; UDP-2-acetamido-2-deoxy-alpha-D-ribo-hex-3-uluronate; dTDP-4-acetamido-4,6-dideoxy-alpha-D-galactose; GDP-4-dehydro-3,6-dideoxy-alpha-D-mannose; GDP-beta-L-colitose; GDP-4-amino-4,6-dideoxy-alpha-D-mannose; GDP-4-acetamido-4,6-dideoxy-alpha-D-mannose; dTDP-alpha-D-fucofuranose; UDP-2-acetamido-2,6-dideoxy-beta-L-talose; UDP-2-acetamido-2,6-dideoxy-beta-L-lyxo-4-hexulose; UDP-N-acetyl-beta-L-fucosamine; UDP-2-acetamido-2-deoxy-alpha-D-galacturonamide; UDP-2,3-dideoxy-2-acetamido-3-acetamidino-alpha-D-mannuronic acid; UDP-2-acetamido-4-(D-alanylamino)-2,4,6-trideoxy-alpha-D-glucopyranose; UDP-2-acetamido-4-(D-alanylamino)-2,4,6-trideoxy-alpha-D-mannopyranose; 2-Acetamido-4-(D-alanylamino)-2,4,6-trideoxy-D-mannopyranose; 5-N-Acetyl-7-N-(D-alanyl)-legionaminic acid; CMP-5-N-acetyl-7-N-(D-alanyl)-legionaminic acid; UDP-2,4-diacetamido-2,4,6-trideoxy-beta-L-idose; UDP-2,4-diacetamido-2,4,6-trideoxy-beta-L-gulose; 2,4-Diacetamido-2,4,6-trideoxy-beta-L-gulose; 5,7-Diacetamido-3,5,7,9-tetradeoxy-L-glycero-D-galacto-non-2-ulosonic acid; CMP-5,7-diacetamido-3,5,7,9-tetradeoxy-L-glycero-D-galacto-non-2-ulosonic acid; dTDP-3-acetamido-3,6-dideoxy-alpha-D-glucose; UDP-2-acetamido-2,6-dideoxy-beta-L-mannose; UDP-2-acetamido-2,6-dideoxy-beta-L-glucose; UDP-2-acetamido-2,6-dideoxy-alpha-D-galactose; UDP-2-acetamido-2,6-dideoxy-alpha-D-glucose; UDP-2,6-dideoxy-2-acetamidino-beta-L-galactose; UDP-4-amino-4,6-dideoxy-N-acetyl-beta-L-idosamine; GDP-N-formyl-alpha-D-perosamine; UDP-2-acetamido-4-amino-2,4,6-trideoxy-D-galactose; UDP-2-acetamido-2-deoxy-L-altruronic acid

Modules complete in this genome
* CMP-KDO biosynthesis, ribulose-5P => CMP-KDO (M00063)
* ADP-LDmanHep biosynthesis, sedoheptulose-7P => ADP-LDmanHep (M00064)
* GDP-L-Col biosynthesis, GDP-Man => GDP-L-Col (M01017)

Related pathways
* Amino sugar and nucleotide sugar metabolism
